brassinosteroid biosynthesis II

Organism: Oryza glaberrima
Source: OglaberrimaCyc enzyme list, placed on PMN pathways by enzyme name (computationally predicted pathway/genome database)

Reaction steps:
1. campesterol => campest-4-en-3β-ol (EC 5.3.3.1; RXN-709)
   no enzyme is linked to this step in the database
2. campest-4-en-3β-ol + NAD+ => campest-4-en-3-one + NADH + H+ (EC 1.1.1.357; RXN-710)
   no enzyme is linked to this step in the database
3. H+ + campest-4-en-3-one + dioxygen + NADPH => (22α)-hydroxy-campest-4-en-3-one + H2O + NADP+ (EC 1.14.13; RXN-4231)
   enzyme: campest-4-en-3-one hydroxylase, encoded by ORGLA04G0126200
4. H+ + campesterol + dioxygen + NADPH => (22α)-hydroxy-campesterol + H2O + NADP+ (EC 1.14.13; RXN-4225)
   enzyme: campesterol,NADPH:oxygen oxidoreductase, encoded by ORGLA04G0126200
5. (22α)-hydroxy-campesterol + an oxidized electron carrier => (22α)-hydroxy-campest-4-en-3-one + a reduced two electron carrier (EC 1.1.99; RXN-4226)
   no enzyme is linked to this step in the database
6. H+ + (22α)-hydroxy-campest-4-en-3-one + NADPH => (22S,24R)-22-hydroxy-5α-ergostan-3-one + NADP+ (EC 1.3.1; RXN-4229)
   no enzyme is linked to this step in the database
   follows step 3
7. H+ + campest-4-en-3-one + NADPH => (5α)-campestan-3-one + NADP+ (EC 1.3.1; RXN-711)
   no enzyme is linked to this step in the database
   follows step 2
8. H+ + (5α)-campestan-3-one + dioxygen + NADPH => (22S,24R)-22-hydroxy-5α-ergostan-3-one + H2O + NADP+ (EC 1.14.13; RXN-4230)
   no enzyme is linked to this step in the database
9. (22S,24R)-22-hydroxy-5α-ergostan-3-one + a reduced two electron carrier => 6-deoxocathasterone + an oxidized electron carrier (EC 1.1; RXN-4228)
   no enzyme is linked to this step in the database
   follows step 6
10. (5α)-campestan-3-one + a reduced two electron carrier => campestanol + an oxidized electron carrier (EC 1.1; RXN-712)
   no enzyme is linked to this step in the database
   follows step 7
11. H+ + campestanol + dioxygen + NADPH => 6-deoxocathasterone + H2O + NADP+ (EC 1.14.13; RXN-773)
   enzyme: campestanol hydroxylase, encoded by ORGLA04G0126200
12. 6-deoxocathasterone + dioxygen + a reduced two electron carrier => 6-deoxoteasterone + H2O + an oxidized electron carrier (EC 1.14.99; RXN-774)
   enzyme: 6-deoxocathasterone hydroxylase, encoded by ORGLA12G0022400, ORGLA11G0024300
   follows step 9
13. 6-deoxoteasterone + an oxidized electron carrier => 3-dehydro-6-deoxoteasterone + a reduced two electron carrier (EC 1.1; RXN-775)
   no enzyme is linked to this step in the database
14. (22S,24R)-22-hydroxy-5α-ergostan-3-one + dioxygen + NADPH + H+ => 3-dehydro-6-deoxoteasterone + NADP+ + H2O (EC 1.14.13.112; RXN-11101)
   enzyme: (22S)-22-hydroxy-5alpha-campestan-3-one C-23 hydroxylase, encoded by ORGLA01G0058700, ORGLA08G0200200
   follows step 6
15. H+ + (22α)-hydroxy-campest-4-en-3-one + NADPH + dioxygen => (22R,23R)-22,23-dihydroxy-campest-4-en-3-one + NADP+ + H2O (EC 1.14.13; RXN-11530)
   enzyme: (22S)-22-hydroxy-campest-4-en-3-one C-23 hydroxylase, encoded by ORGLA01G0058700, ORGLA08G0200200
   follows step 5
16. H+ + (22α)-hydroxy-campesterol + NADPH + dioxygen => (22R,23R)-22,23-dihydroxycampesterol + NADP+ + H2O (EC 1.14.13; RXN-11529)
   enzyme: (22S)-22-hydroxy-campesterol C-23 hydroxylase, encoded by ORGLA01G0058700, ORGLA08G0200200
   follows step 4
17. (22R,23R)-22,23-dihydroxycampesterol + an oxidized electron carrier => (22R,23R)-22,23-dihydroxy-campest-4-en-3-one + a reduced two electron carrier (EC 1.1.99; RXN-11533)
   no enzyme is linked to this step in the database
18. (22R,23R)-22,23-dihydroxy-campest-4-en-3-one + a reduced two electron carrier => 3-dehydro-6-deoxoteasterone + an oxidized electron carrier (EC 1.1; RXN-11534)
   no enzyme is linked to this step in the database
   follows step 15
19. 3-dehydro-6-deoxoteasterone + a reduced two electron carrier => 6-deoxotyphasterol + an oxidized electron carrier (EC 1.1; RXN-776)
   no enzyme is linked to this step in the database
   follows step 14, 13
20. a reduced two electron carrier + (22S,24R)-22-hydroxy-5α-ergostan-3-one => 3-epi-6-deoxocathasterone + an oxidized electron carrier (EC 1.1.99; RXN-11532)
   no enzyme is linked to this step in the database
   follows step 6
21. H+ + 3-epi-6-deoxocathasterone + NADPH + dioxygen => 6-deoxotyphasterol + NADP+ + H2O (EC 1.14.13; RXN-11531)
   enzyme: 3-epi-6-deoxocathasterone C-23 hydroxylase, encoded by ORGLA01G0058700, ORGLA08G0200200

Genes (5): ORGLA04G0126200, ORGLA12G0022400, ORGLA11G0024300, ORGLA01G0058700, ORGLA08G0200200

Identifier: PWY-2582
Synonyms: brassinosteroid biosynthesis - C-22 oxidation branch
Pathway class: Brassinosteroid Biosynthesis
Part of: superpathway of C28 brassinosteroid biosynthesis
Linked pathways: 6-deoxotyphasterol -> brassinosteroid biosynthesis I
Evidence in the reference record: experimental
References: PMID 10377996, 12376657, 17138693

Summary (from the reference record of this pathway):
Brassinosteroids are steroidal hormones that regulate the growth and development of plants. Brassinosteroids are C27, C28 and C29 steroids depending on their C-24 alkyl substituents. More than 50 free, naturally occurring brassinosteroids have been identified in plants, of which brassinolide (BL) is the most biologically active C28, and together with its C28 congeners, is distributed widely in the plant kingdom [PMID 15012241]. The biosynthesis pathway of brassinolide was initially elucidated using cultured Catharanthus roseus cells. Extensive metabolic studies suggested parallel-branched brassinolide pathways, namely the early and late C-6 oxidation pathways [PMID 14502988]. It has been proposed that the late C-6 oxidation pathway plays a predominant role in the light, whereas the early C-6 oxidation pathway is dominant in the dark (see brassinosteroid biosynthesis I) [PMID 10982435]. Recent studies suggest that there is a crosstalk between these parallel pathways, implying that they are not totally autonomous. The operation of an early C-22 oxidation branch of the brassinosteroid biosynthetic pathway has also been demonstrated [PMID 12376657]. The existence of this alternative biosynthesis branch has been postulated from the study of the Arabidopsis thaliana sax1 and det2 mutants. This novel bypass pathway is composed of C22-hydroxylated compounds. The sax1 phenotype could be rescued by application of synthetic 22α-hydroxy-campest-4-en-3-one and 22α-hydroxy-5α-campestan-3-one. These compounds have since been detected in planta [PMID 12376657, 11489171]. This C22α-hydroxy pathway seems to be active in the dark as, under those conditions, its compounds can also phenotypically restore dwf4 and det2 [PMID 10377996]. The Arabidopsis DWF4 which encodes a CYP90B1 monooxygenase was subsequently cloned. In vitro kinetic analysis showed that the Km value for campesterol was 9 times lower than that for campestanol, and that the catalytic efficiency (Kcat/Km) for campesterol was 325 times higher than that for campestanol [PMID 16460510]. In Arabidopsis seedlings, the concentration of campesterol was found to be 58 times higher than that of campestanol. Taken together it suggests that campesterol is the major substrate of CYP90B1 and that the C-22 hydroxylation branch is the main route of brassinosteroid biosynthesis in plants (at least in Arabidopsis) [PMID 16460510]. Additional shortcuts by C-23 hydroxylation have also been detected recently [PMID 17138693].
